MapMan bin: Protein biosynthesis > ribosome biogenesis > large ribosomal subunit (LSU) > LSU proteome
Species: Prasinoderma coloniale
Database: MapMan bin assignment (PLAZA 5.0)
Identifier: 17.1.2.1
Parent bin: Protein biosynthesis > ribosome biogenesis > large ribosomal subunit (LSU)
Child terms with annotated genes: Protein biosynthesis > ribosome biogenesis > large ribosomal subunit (LSU) > LSU proteome > component RPL3 (1); Protein biosynthesis > ribosome biogenesis > large ribosomal subunit (LSU) > LSU proteome > component RPL10a (1); Protein biosynthesis > ribosome biogenesis > large ribosomal subunit (LSU) > LSU proteome > component RPL11 (1); Protein biosynthesis > ribosome biogenesis > large ribosomal subunit (LSU) > LSU proteome > component RPL12 (1); Protein biosynthesis > ribosome biogenesis > large ribosomal subunit (LSU) > LSU proteome > component RPL13 (1); Protein biosynthesis > ribosome biogenesis > large ribosomal subunit (LSU) > LSU proteome > component RPL14 (1); Protein biosynthesis > ribosome biogenesis > large ribosomal subunit (LSU) > LSU proteome > component RPL15 (1); Protein biosynthesis > ribosome biogenesis > large ribosomal subunit (LSU) > LSU proteome > component RPL17 (1); Protein biosynthesis > ribosome biogenesis > large ribosomal subunit (LSU) > LSU proteome > component RPL18 (1); Protein biosynthesis > ribosome biogenesis > large ribosomal subunit (LSU) > LSU proteome > component RPL18a (1); Protein biosynthesis > ribosome biogenesis > large ribosomal subunit (LSU) > LSU proteome > component RPL4 (1); Protein biosynthesis > ribosome biogenesis > large ribosomal subunit (LSU) > LSU proteome > component RPL19 (1); Protein biosynthesis > ribosome biogenesis > large ribosomal subunit (LSU) > LSU proteome > component RPL22 (1); Protein biosynthesis > ribosome biogenesis > large ribosomal subunit (LSU) > LSU proteome > component RPL23 (1); Protein biosynthesis > ribosome biogenesis > large ribosomal subunit (LSU) > LSU proteome > component RPL23a (1); Protein biosynthesis > ribosome biogenesis > large ribosomal subunit (LSU) > LSU proteome > component RPL24 (1); Protein biosynthesis > ribosome biogenesis > large ribosomal subunit (LSU) > LSU proteome > component RPL26 (1); Protein biosynthesis > ribosome biogenesis > large ribosomal subunit (LSU) > LSU proteome > component RPL27 (1); Protein biosynthesis > ribosome biogenesis > large ribosomal subunit (LSU) > LSU proteome > component RPL27a (1); Protein biosynthesis > ribosome biogenesis > large ribosomal subunit (LSU) > LSU proteome > component RPL28 (1); Protein biosynthesis > ribosome biogenesis > large ribosomal subunit (LSU) > LSU proteome > component RPL5 (1); Protein biosynthesis > ribosome biogenesis > large ribosomal subunit (LSU) > LSU proteome > component RPL29 (1); Protein biosynthesis > ribosome biogenesis > large ribosomal subunit (LSU) > LSU proteome > component RPL30 (1); Protein biosynthesis > ribosome biogenesis > large ribosomal subunit (LSU) > LSU proteome > component RPL31 (1); Protein biosynthesis > ribosome biogenesis > large ribosomal subunit (LSU) > LSU proteome > component RPL32 (1); Protein biosynthesis > ribosome biogenesis > large ribosomal subunit (LSU) > LSU proteome > component RPL34 (1); Protein biosynthesis > ribosome biogenesis > large ribosomal subunit (LSU) > LSU proteome > component RPL35 (1); Protein biosynthesis > ribosome biogenesis > large ribosomal subunit (LSU) > LSU proteome > component RPL35a (1); Protein biosynthesis > ribosome biogenesis > large ribosomal subunit (LSU) > LSU proteome > component RPL36 (1); Protein biosynthesis > ribosome biogenesis > large ribosomal subunit (LSU) > LSU proteome > component RPL36a (1); Protein biosynthesis > ribosome biogenesis > large ribosomal subunit (LSU) > LSU proteome > component RPL37 (1); Protein biosynthesis > ribosome biogenesis > large ribosomal subunit (LSU) > LSU proteome > component RPL37a (1); Protein biosynthesis > ribosome biogenesis > large ribosomal subunit (LSU) > LSU proteome > component RPL38 (1); Protein biosynthesis > ribosome biogenesis > large ribosomal subunit (LSU) > LSU proteome > component RPL39 (1); Protein biosynthesis > ribosome biogenesis > large ribosomal subunit (LSU) > LSU proteome > component RPP0 (1); Protein biosynthesis > ribosome biogenesis > large ribosomal subunit (LSU) > LSU proteome > component RPL7 (1); Protein biosynthesis > ribosome biogenesis > large ribosomal subunit (LSU) > LSU proteome > component RPL7a (1); Protein biosynthesis > ribosome biogenesis > large ribosomal subunit (LSU) > LSU proteome > component RPL8 (1); Protein biosynthesis > ribosome biogenesis > large ribosomal subunit (LSU) > LSU proteome > component RPL9 (1); Protein biosynthesis > ribosome biogenesis > large ribosomal subunit (LSU) > LSU proteome > component RPL10 (1)

Protein biosynthesis > ribosome biogenesis > large ribosomal subunit (LSU) > LSU proteome > component RPL3 (1):
- PRCOL_00000471

Protein biosynthesis > ribosome biogenesis > large ribosomal subunit (LSU) > LSU proteome > component RPL10a (1):
PRCOL_00006311

Protein biosynthesis > ribosome biogenesis > large ribosomal subunit (LSU) > LSU proteome > component RPL11 (1):
- PRCOL_00006126

Protein biosynthesis > ribosome biogenesis > large ribosomal subunit (LSU) > LSU proteome > component RPL12 (1):
- PRCOL_00000661

Protein biosynthesis > ribosome biogenesis > large ribosomal subunit (LSU) > LSU proteome > component RPL13 (1):
PRCOL_00001827

Protein biosynthesis > ribosome biogenesis > large ribosomal subunit (LSU) > LSU proteome > component RPL14 (1):
PRCOL_00003245

Protein biosynthesis > ribosome biogenesis > large ribosomal subunit (LSU) > LSU proteome > component RPL15 (1):
- PRCOL_00006091

Protein biosynthesis > ribosome biogenesis > large ribosomal subunit (LSU) > LSU proteome > component RPL17 (1):
PRCOL_00002475

Protein biosynthesis > ribosome biogenesis > large ribosomal subunit (LSU) > LSU proteome > component RPL18 (1):
- PRCOL_00003484

Protein biosynthesis > ribosome biogenesis > large ribosomal subunit (LSU) > LSU proteome > component RPL18a (1):
- PRCOL_00006113

Protein biosynthesis > ribosome biogenesis > large ribosomal subunit (LSU) > LSU proteome > component RPL4 (1):
PRCOL_00001135

Protein biosynthesis > ribosome biogenesis > large ribosomal subunit (LSU) > LSU proteome > component RPL19 (1):
PRCOL_00004962

Protein biosynthesis > ribosome biogenesis > large ribosomal subunit (LSU) > LSU proteome > component RPL22 (1):
PRCOL_00001139

Protein biosynthesis > ribosome biogenesis > large ribosomal subunit (LSU) > LSU proteome > component RPL23 (1):
PRCOL_00002238

Protein biosynthesis > ribosome biogenesis > large ribosomal subunit (LSU) > LSU proteome > component RPL23a (1):
PRCOL_00003340

Protein biosynthesis > ribosome biogenesis > large ribosomal subunit (LSU) > LSU proteome > component RPL24 (1):
PRCOL_00003884

Protein biosynthesis > ribosome biogenesis > large ribosomal subunit (LSU) > LSU proteome > component RPL26 (1):
PRCOL_00006174

Protein biosynthesis > ribosome biogenesis > large ribosomal subunit (LSU) > LSU proteome > component RPL27 (1):
- PRCOL_00002412

Protein biosynthesis > ribosome biogenesis > large ribosomal subunit (LSU) > LSU proteome > component RPL27a (1):
PRCOL_00003699

Protein biosynthesis > ribosome biogenesis > large ribosomal subunit (LSU) > LSU proteome > component RPL28 (1):
- PRCOL_00004511

Protein biosynthesis > ribosome biogenesis > large ribosomal subunit (LSU) > LSU proteome > component RPL5 (1):
PRCOL_00004612

Protein biosynthesis > ribosome biogenesis > large ribosomal subunit (LSU) > LSU proteome > component RPL29 (1):
- PRCOL_00005190

Protein biosynthesis > ribosome biogenesis > large ribosomal subunit (LSU) > LSU proteome > component RPL30 (1):
- PRCOL_00003497

Protein biosynthesis > ribosome biogenesis > large ribosomal subunit (LSU) > LSU proteome > component RPL31 (1):
PRCOL_00000664

Protein biosynthesis > ribosome biogenesis > large ribosomal subunit (LSU) > LSU proteome > component RPL32 (1):
PRCOL_00003034

Protein biosynthesis > ribosome biogenesis > large ribosomal subunit (LSU) > LSU proteome > component RPL34 (1):
PRCOL_00000190

Protein biosynthesis > ribosome biogenesis > large ribosomal subunit (LSU) > LSU proteome > component RPL35 (1):
- PRCOL_00007034

Protein biosynthesis > ribosome biogenesis > large ribosomal subunit (LSU) > LSU proteome > component RPL35a (1):
PRCOL_00004251

Protein biosynthesis > ribosome biogenesis > large ribosomal subunit (LSU) > LSU proteome > component RPL36 (1):
- PRCOL_00005514

Protein biosynthesis > ribosome biogenesis > large ribosomal subunit (LSU) > LSU proteome > component RPL36a (1):
PRCOL_00006642

Protein biosynthesis > ribosome biogenesis > large ribosomal subunit (LSU) > LSU proteome > component RPL37 (1):
PRCOL_00000118

Protein biosynthesis > ribosome biogenesis > large ribosomal subunit (LSU) > LSU proteome > component RPL37a (1):
- PRCOL_00005654

Protein biosynthesis > ribosome biogenesis > large ribosomal subunit (LSU) > LSU proteome > component RPL38 (1):
PRCOL_00004758

Protein biosynthesis > ribosome biogenesis > large ribosomal subunit (LSU) > LSU proteome > component RPL39 (1):
PRCOL_00002648

Protein biosynthesis > ribosome biogenesis > large ribosomal subunit (LSU) > LSU proteome > component RPP0 (1):
- PRCOL_00003422

Protein biosynthesis > ribosome biogenesis > large ribosomal subunit (LSU) > LSU proteome > component RPL7 (1):
PRCOL_00003071

Protein biosynthesis > ribosome biogenesis > large ribosomal subunit (LSU) > LSU proteome > component RPL7a (1):
PRCOL_00004247

Protein biosynthesis > ribosome biogenesis > large ribosomal subunit (LSU) > LSU proteome > component RPL8 (1):
- PRCOL_00000193

Protein biosynthesis > ribosome biogenesis > large ribosomal subunit (LSU) > LSU proteome > component RPL9 (1):
PRCOL_00001143

Protein biosynthesis > ribosome biogenesis > large ribosomal subunit (LSU) > LSU proteome > component RPL10 (1):
PRCOL_00005010
